Organism: Eucalyptus grandis
Source: EgrandisCyc enzyme list, placed on PMN pathways by enzyme name (computationally predicted pathway/genome database)

Reaction steps:
1. β-D-fructofuranose 6-phosphate <=> D-mannopyranose 6-phosphate (EC 5.3.1.8)
   enzyme: mannose-6-phosphate isomerase, encoded by Eucgr.F02498
2. D-mannopyranose 6-phosphate + NADPH + H+ => NADP+ + D-mannitol 1-phosphate (EC 1.1.1.224)
   enzyme: mannose 6-phosphate reductase, encoded by Eucgr.G01737, Eucgr.I01333, Eucgr.I01332
3. H2O + D-mannitol 1-phosphate => phosphate + D-mannitol (EC 3.1.3.22)
   no enzyme is linked to this step in the database

Genes (4): Eucgr.F02498, Eucgr.G01737, Eucgr.I01333, Eucgr.I01332

This is the pathway mannitol biosynthesis

Identifier: PWY-3881
Pathway class: Alditol Biosynthesis
Evidence in the reference record: computational

Summary (from the reference record of this pathway):
Mannitol, a six carbon polyol, is the most widely distributed sugar alcohol in nature and has been reported in more than 100 species of vascular plants. Mannitol is known as a 'compatible solute' because its accumulation does not interfere with normal metabolism. High compatible solute concentrations prevent loss of water or balance salt accumulation; however protection may also occur at concentrations too low for significant osmotic effects. It has been suggested that sugar alcohols, because of their water-like hydroxyl groups, may mimic the structure of water and maintain an artificial sphere of hydration around macromolecules. They have also been postulated as scavengers of activated oxygen species preventing peroxidation of lipids and resulting cell damage. In plants, mannitol comprises a significant portion of the soluble carbohydrates in many species. Mannitol synthesis occurs simultaneously with either sucrose synthesis or with raffinose saccharide synthesis. To date no plants have been found that only produce mannitol. Mannitol is a major photosynthetic product and form of transportable carbohydrate comprising 10 to 60% of the soluble carbohydrates. Additionally, mannitol-producing plants exhibit a high degree of salt tolerance. In higher plants, mannitol biosynthesis occurs via the isomerization of fructose-6-phosphate to mannose-6-phosphate which is in turn converted to mannitol-1-phosphate by the NADPH-dependent mannose-6-phosphate reductase, M6PR. The final step of conversion of mannitol-1-phosphate to mannitol is irreversible. Interestingly, transgenic Arabidopsis plants overexpressing Apium graveolens M6PR were shown to produce mannitol but also a mannitol-derivative: 1-O-β-D-glucopyranosyl-D-mannitol (GPM), one of two constituents of the industrial sweetener isomalt. Incidentally, these transgenic plants were also shown to have increased salt-tolerance without any observed phenotypical defects.
